Organism: Trinickia symbiotica. Proteins placed by automatic annotation (unreviewed entries).

Member: aconitate hydratase (EC 4.2.1.3); 2-methylcitrate dehydratase (EC 4.2.1.79). Genes: prpD (C0Z20_08280, A0A2N7X6R3)
  citrate = D-threo-isocitrate [RHEA:10336]
  (2S,3S)-2-methylcitrate = 2-methyl-cis-aconitate + H2O [RHEA:17725]
Member: aconitate hydratase (EC 4.2.1.3); 2-methylisocitrate dehydratase (EC 4.2.1.99). Genes: acnB (C0Z20_04245, A0A2N7X8R0)
  citrate = D-threo-isocitrate [RHEA:10336]
  (2S,3R)-3-hydroxybutane-1,2,3-tricarboxylate = 2-methyl-cis-aconitate + H2O [RHEA:17941]

Pathway: propanoate degradation (organic acid metabolism) in Trinickia symbiotica.
